Organism: Naegleria fowleri. Proteins placed by automatic annotation (unreviewed entries).

Sub-pathway: thiamine phosphate from 4-amino-2-methyl-5-diphosphomethylpyrimidine and 4-methyl-5-(2-phosphoethyl)-thiazole
Step 1 of 1: thiamine phosphate synthase (EC 2.5.1.3); hydroxyethylthiazole kinase (EC 2.7.1.50). Genes: FDP41_007833 (A0A6A5CEJ8)
  4-methyl-5-(2-phosphooxyethyl)-thiazole + 4-amino-2-methyl-5-(diphosphooxymethyl)pyrimidine + H(+) = thiamine phosphate + diphosphate [RHEA:22328]
  2-(2-carboxy-4-methylthiazol-5-yl)ethyl phosphate + 4-amino-2-methyl-5-(diphosphooxymethyl)pyrimidine + 2 H(+) = thiamine phosphate + CO2 + diphosphate [RHEA:47848]
  2-[(2R,5Z)-2-carboxy-4-methylthiazol-5(2H)-ylidene]ethyl phosphate + 4-amino-2-methyl-5-(diphosphooxymethyl)pyrimidine + 2 H(+) = thiamine phosphate + CO2 + diphosphate [RHEA:47844]
  5-(2-hydroxyethyl)-4-methylthiazole + ATP = 4-methyl-5-(2-phosphooxyethyl)-thiazole + ADP + H(+) [RHEA:24212]

Pathway: thiamine diphosphate biosynthesis (cofactor biosynthesis) in Naegleria fowleri.
